Nitrate reduction (assimilation) in Aureimonas flava

Class: Nitrogen metabolism. Proteins placed by automatic annotation (unreviewed entries).

Other members. Genes: D3218_12090 (A0A3A1WRN1)
